# Vesicle trafficking > post-Golgi trafficking > vesicle tethering > TRAPP-II complex-specific components > component TRAPPC13

Organism: Trifolium pratense
Source: MapMan bin assignment (PLAZA 5.0)

Genes assigned to this bin (2):
- TPR.G24681
- TPR.G12057

Identifier: 22.3.4.6.4
Parent bin: Vesicle trafficking > post-Golgi trafficking > vesicle tethering > TRAPP-II complex-specific components
